One subsystem of EMBL GEMs Komagataeibacter medellinensis NBRC 3288, a genome-scale metabolic model of Komagataeibacter medellinensis NBRC 3288: 9 reactions and 8 genes.
The model file names no subsystems; reactions are grouped by the subsystem or pathway that their identifiers have in BiGG, VMH, KEGG or MetaCyc, so a group may be only a fragment of its pathway.

1. Allantoinase, EC 3.5.2.5
   Allantoin + H2O → Allantoate + H+  (cytosol)
   Genes: WP_014104093.1 or WP_014106603.1 or WP_041247243.1

2. Carbamate kinase, EC 2.7.2.2
   ATP + CO2 + Ammonium ⇌ ADP + Carbamoyl phosphate + 2 H+  (cytosol)

3. L-glutamate ferredoxin oxidoreductase, EC 1.4.7.1
   2-Oxoglutarate + L-Glutamine + 2 H+ + 2 Reduced ferredoxin → 2 L-Glutamate + 2 Oxidized ferredoxin  (cytosol)
   Genes: WP_014106518.1

4. GLYCL 2, EC 2.1.2.10
   CO2 + 5,10-Methylenetetrahydrofolate + NADH + Ammonium → Glycine + NAD+ + 5,6,7,8-Tetrahydrofolate  (cytosol)
   Genes: WP_014106357.1

5. Carboxylic acid dissociation
   CO2 + H2O ⇌ Carbonic acid  (cytosol)
   Genes: WP_014106453.1

6. Nitric oxide dioxygenase, EC 1.14.12.17
   NADH + 2 Nitric oxide + 2 O2 → H+ + NAD+ + 2 Nitrate  (cytosol)
   Genes: WP_014104124.1

7. Nitric oxide dioxygenase, EC 1.14.12.17
   NADPH + 2 Nitric oxide + 2 O2 → H+ + NADP+ + 2 Nitrate  (cytosol)
   Genes: WP_014104124.1

8. Nitrite Reductase (Menaquinole-8, periplasm)
   3 Menaquinol 8 [cytosol] + 2 H+ [periplasm] + Nitrite [periplasm] → 3 Menaquinone 8 [cytosol] + 2 H2O [periplasm] + Ammonium [periplasm]

9. Ureidoglycolate hydrolase, EC 3.5.3.19
   2 H+ + H2O + (-)-Ureidoglycolate → CO2 + Glyoxylate + 2 Ammonium  (cytosol)
   Genes: WP_014106602.1

Genes: WP_014104093.1, WP_014106603.1, WP_041247243.1, WP_014106518.1, WP_014106357.1, WP_014106453.1, WP_014104124.1, WP_014106602.1

Subsystem: Nitrogen metabolism